Regulon: LOC104822349 targets
Species: Tarenaya hassleriana
Database: PlantRegMap
Product: transcription factor MYB114-like
Method: promoter motif matches that lie in conserved elements or pass the FunTFBS conservation filter

Targets with a functional binding site (FunTFBS) (6):
LOC104812315, LOC104812603, LOC104816084, LOC104821824, LOC104821825, LOC104827381

Targets with a motif in a conserved element (8):
LOC104827033, LOC104814519, LOC104808555, LOC104816999, LOC104823513, LOC104813183, LOC104811274, LOC104804222
